Protoheme biosynthesis in Hufsiella arboris

Class: Porphyrin-containing compound metabolism. Proteins placed by automatic annotation (unreviewed entries).

Sub-pathway: protoheme from protoporphyrin-IX
Step 1 of 1: protoporphyrin ferrochelatase (EC 4.98.1.1); coproporphyrin ferrochelatase (EC 4.99.1.9). Genes: hemH (GS399_12805, A0A7K1YB87)
  heme b + 2 H(+) = protoporphyrin IX + Fe(2+) [RHEA:22584]
  Fe-coproporphyrin III + 2 H(+) = coproporphyrin III + Fe(2+) [RHEA:49572]
